Flp/Tad pili in Azotobacter vinelandii DJ ATCC BAA-1303

Genome GCF_000021045.1 (Gammaproteobacteria); 2 of 12 orthologous groups present.

- CpaF, Flp/Tad pilus assembly ATPase CpaF/TadA (COG4962): AVIN_RS16250 (WP_012702098.1, 350 aa)
- TadD, Flp/Tad pilus assembly pilotin TadD, contains TPR repeats (COG5010): AVIN_RS18900 (WP_175555942.1, 579 aa)
Not found in this genome: CpaA (COG4960), CpaB (COG3745), CpaC (COG4964), CpaE (COG4963), Flp (COG3847), RcpB (COG6008), TadB (COG4965), TadC (COG2064), TadE (COG4961), TadF (COG6007)
